Alpha-ribazole biosynthesis in Acetobacterium bakii

Class: Nucleoside biosynthesis. Proteins placed by automatic annotation (unreviewed entries).

Sub-pathway: alpha-ribazole from 5,6-dimethylbenzimidazole
Step 1 of 2: nicotinate-nucleotide--dimethylbenzimidazole phosphoribosyltransferase (EC 2.4.2.21). Genes: cobT (AKG39_16250, A0A0L6TWM0), cobT (AKG39_07875, A0A0L6U1G4)
  5,6-dimethylbenzimidazole + nicotinate beta-D-ribonucleotide = alpha-ribazole 5'-phosphate + nicotinate + H(+) [RHEA:11196]
